Vesicle trafficking > post-Golgi trafficking > vesicle tethering > TRAPP-III-complex-specific components > component TRAPPC8/TRS85
Cardamine hirsuta, MapMan bin assignment (PLAZA 5.0)

Identifier: 22.3.4.7.1
Parent bin: Vesicle trafficking > post-Golgi trafficking > vesicle tethering > TRAPP-III-complex-specific components

Genes assigned to this bin (1):
- CARHR197030
